S-adenosyl-L-methionine biosynthesis in Fuerstiella marisgermanici

Class: Amino-acid biosynthesis. Proteins placed by automatic annotation (unreviewed entries).

Sub-pathway: S-adenosyl-L-methionine from L-methionine
Step 1 of 1: methionine adenosyltransferase (EC 2.5.1.6). Genes: metK (Fuma_06622, A0A1P8WSC5)
  L-methionine + ATP + H2O = S-adenosyl-L-methionine + phosphate + diphosphate [RHEA:21080]
